Pathway: Bacterial secretion system - Bdellovibrio reynosensis
KEGG pathway brey03070
Organism: Bdellovibrio reynosensis (Prokaryotes > Bacteria > Bdellovibrionota > Bdellovibrio)
The steps and any description are KEGG's general ones. This genome's genes are matched to them by orthology.
Only part of this genome's gene assignments is listed here.
Class: Environmental Information Processing > Membrane transport

## Genes
  gspD (MNR06_05110): general secretion pathway protein D [K02453]
  gspE (MNR06_05115): type II secretion system ATPase GspE [K02454; EC 7.4.2.8]
  gspF (MNR06_05120): general secretion pathway protein F [K02455]
  gspG (MNR06_05125): general secretion pathway protein G [K02456]
  secA (MNR06_10630): preprotein translocase subunit SecA [K03070; EC 7.4.2.8]
  secD (MNR06_02400): preprotein translocase subunit SecD [K03072]
  secE (MNR06_16000): preprotein translocase subunit SecE [K03073]
  secF (MNR06_02405): preprotein translocase subunit SecF [K03074]
  secY (MNR06_16155): preprotein translocase subunit SecY [K03076]
  ffh (MNR06_02965): signal recognition particle protein [K03106; EC 3.6.5.4]
  ftsY (MNR06_07045): fused signal recognition particle receptor [K03110]
  tatA (MNR06_02540): sec-independent protein translocase protein TatA [K03116]
  yajC (MNR06_02395): preprotein translocase subunit YajC [K03210]
  MNR06_03875: TolC family protein [K12340]
  MNR06_04250: TolC family protein [K12340]
  MNR06_07705: TolC family protein [K12340]
  MNR06_15805: TolC family protein [K12340]
